Organism: Pachysolen tannophilus NRRL Y-2460. Proteins placed by automatic annotation (unreviewed entries).

Sub-pathway: succinate from succinyl-CoA (ligase route)
Step 1 of 1: succinate--CoA ligase (ADP-forming) (EC 6.2.1.5). Genes: PACTADRAFT_50910 (A0A1E4TTM0), PACTADRAFT_84655 (A0A1E4TVI8)
  succinate + ATP + CoA = succinyl-CoA + ADP + phosphate [RHEA:17661]

Sub-pathway: fumarate from succinate (eukaryal route)
Step 1 of 1: succinate dehydrogenase (EC 1.3.5.1). Genes: PACTADRAFT_45388 (A0A1E4TQ48), PACTADRAFT_50044 (A0A1E4TU86)
  a quinone + succinate = fumarate + a quinol [RHEA:40523]

Pathway: tricarboxylic acid cycle (carbohydrate metabolism) in Pachysolen tannophilus NRRL Y-2460.
